Organism: Salisediminibacterium halotolerans. Proteins placed by automatic annotation (unreviewed entries).

Sub-pathway: FAD from FMN
Step 1 of 1: FAD synthase (EC 2.7.7.2); riboflavin kinase (EC 2.7.1.26). Genes: SAMN05444126_102177 (A0A1H9QAU3)
  FMN + ATP + H(+) = FAD + diphosphate [RHEA:17237]
  riboflavin + ATP = FMN + ADP + H(+) [RHEA:14357]

Pathway: FAD biosynthesis (cofactor biosynthesis) in Salisediminibacterium halotolerans.
